Regulon: Phvul.008G270400 targets (part 2 of 4)
Species: Phaseolus vulgaris
Database: PlantRegMap
Method: promoter scan with the factor's binding motif, no further support

Genes with the motif in their promoter, continued:
Phvul.009G016300, Phvul.008G159500, Phvul.007G060000, Phvul.011G114400, Phvul.002G038000, Phvul.011G101500, Phvul.003G088000, Phvul.001G171500, Phvul.008G234500, Phvul.011G163200, Phvul.002G156600, Phvul.004G171200, Phvul.008G193600, Phvul.007G050600, Phvul.002G038500, Phvul.006G159300, Phvul.004G149400, Phvul.005G013900, Phvul.007G268500, Phvul.003G216800, Phvul.009G231500, Phvul.002G320900, Phvul.007G133600, Phvul.001G092700, Phvul.004G112900,
Phvul.003G183400, Phvul.007G020500, Phvul.003G188700, Phvul.008G115700, Phvul.010G080900, Phvul.009G115000, Phvul.001G215300, Phvul.003G091000, Phvul.002G215100, Phvul.001G104800, Phvul.009G058000, Phvul.002G124500, Phvul.004G173900, Phvul.003G081800, Phvul.003G283000, Phvul.001G155700, Phvul.007G223000, Phvul.002G333000, Phvul.011G097500, Phvul.009G032400, Phvul.004G002400, Phvul.002G046500, Phvul.007G111700, Phvul.007G109000, Phvul.003G070500,
Phvul.011G058600, Phvul.001G174600, Phvul.006G154200, Phvul.003G143400, Phvul.005G010600, Phvul.009G065000, Phvul.008G211900, Phvul.010G094800, Phvul.002G016200, Phvul.003G166200, Phvul.006G142300, Phvul.010G037100, Phvul.004G078000, Phvul.007G168600, Phvul.005G136900, Phvul.006G020300, Phvul.007G010200, Phvul.002G246700, Phvul.009G178600, Phvul.010G025600, Phvul.002G155700, Phvul.001G000900, Phvul.009G080700, Phvul.009G072900, Phvul.009G209600,
Phvul.004G115400, Phvul.011G084700, Phvul.005G161300, Phvul.004G177400, Phvul.005G149600, Phvul.003G226300, Phvul.002G003100, Phvul.007G018400, Phvul.010G049800, Phvul.011G161000, Phvul.006G013700, Phvul.003G052200, Phvul.009G207500, Phvul.011G154800, Phvul.005G045700, Phvul.005G033000, Phvul.002G005300, Phvul.005G037500, Phvul.004G000700, Phvul.001G016000, Phvul.002G161500, Phvul.003G250000, Phvul.003G212500, Phvul.010G058700, Phvul.003G135200,
Phvul.001G006700, Phvul.001G047100, Phvul.001G110400, Phvul.011G117800, Phvul.002G102600, Phvul.011G067100, Phvul.004G112800, Phvul.002G329800, Phvul.011G010000, Phvul.003G247000, Phvul.007G264000, Phvul.007G156600, Phvul.006G080400, Phvul.008G110300, Phvul.003G233000, Phvul.009G258100, Phvul.004G010500, Phvul.006G198000, Phvul.002G012000, Phvul.005G133900, Phvul.006G069700, Phvul.007G194600, Phvul.007G258100, Phvul.002G081400, Phvul.003G248400,
Phvul.002G098000, Phvul.007G021600, Phvul.008G287000, Phvul.008G211400, Phvul.008G011100, Phvul.006G075900, Phvul.001G185100, Phvul.011G119400, Phvul.007G008200, Phvul.009G059700, Phvul.005G096700, Phvul.010G107700, Phvul.009G252400, Phvul.002G118500, Phvul.002G015400, Phvul.003G095000, Phvul.009G057700, Phvul.004G079200, Phvul.004G040100, Phvul.007G055800, Phvul.006G057900, Phvul.010G006500, Phvul.006G135800, Phvul.006G053300, Phvul.003G063700,
Phvul.008G236700, Phvul.002G278100, Phvul.007G057200, Phvul.007G060700, Phvul.008G265400, Phvul.003G225900, Phvul.008G081200, Phvul.010G069000, Phvul.011G181400, Phvul.003G157100, Phvul.008G182900, Phvul.007G241100, Phvul.007G083500, Phvul.003G120600, Phvul.L010800, Phvul.001G090300, Phvul.003G288800, Phvul.004G174900, Phvul.001G246100, Phvul.008G055300, Phvul.005G001800, Phvul.006G086700, Phvul.006G030800, Phvul.003G191100, Phvul.005G177100,
Phvul.001G014100, Phvul.009G109900, Phvul.008G255700, Phvul.006G103700, Phvul.005G085100, Phvul.003G236300, Phvul.008G215800, Phvul.001G105700, Phvul.007G148800, Phvul.005G174100, Phvul.005G164000, Phvul.007G229700, Phvul.004G053800, Phvul.002G332800, Phvul.004G074600, Phvul.008G227600, Phvul.005G089300, Phvul.002G182800, Phvul.004G099600, Phvul.008G163700, Phvul.007G062500, Phvul.005G106200, Phvul.007G032600, Phvul.011G128400, Phvul.001G234700,
Phvul.005G155200, Phvul.005G110100, Phvul.011G077100, Phvul.005G004000, Phvul.011G036700, Phvul.002G174400, Phvul.005G184400, Phvul.007G131200, Phvul.006G188900, Phvul.004G149300, Phvul.008G149600, Phvul.010G033200, Phvul.003G115200, Phvul.006G061900, Phvul.002G198600, Phvul.002G167800, Phvul.006G198400, Phvul.005G105400, Phvul.001G172200, Phvul.002G064900, Phvul.011G082100, Phvul.003G131600, Phvul.001G024900, Phvul.004G090600, Phvul.001G194600,
Phvul.002G032700, Phvul.006G100300, Phvul.001G149800, Phvul.003G009200, Phvul.006G122800, Phvul.004G024900, Phvul.007G115700, Phvul.009G259200, Phvul.002G011700, Phvul.003G262700, Phvul.011G061400, Phvul.003G146500, Phvul.001G217400, Phvul.011G081200, Phvul.007G017100, Phvul.001G222700, Phvul.011G109200, Phvul.007G150800, Phvul.008G099400, Phvul.007G131900, Phvul.005G069700, Phvul.003G010400, Phvul.001G224100, Phvul.004G001100, Phvul.008G019300,
Phvul.003G252000, Phvul.007G109600, Phvul.001G110000, Phvul.005G103400, Phvul.007G274100, Phvul.003G196200, Phvul.003G083100, Phvul.007G278300, Phvul.006G077100, Phvul.002G140900, Phvul.003G024800, Phvul.001G269200, Phvul.004G059200, Phvul.003G286100, Phvul.002G130400, Phvul.003G135700, Phvul.004G135800, Phvul.010G087700, Phvul.002G141800, Phvul.001G177600, Phvul.002G329400, Phvul.002G014500, Phvul.002G312600, Phvul.003G018300, Phvul.001G146700,
Phvul.002G290700, Phvul.009G037800, Phvul.008G100000, Phvul.003G235000, Phvul.011G124200, Phvul.006G015300, Phvul.002G314200, Phvul.005G109600, Phvul.005G139100, Phvul.009G026400, Phvul.006G000800, Phvul.011G124300, Phvul.003G223300, Phvul.011G105300, Phvul.002G002400, Phvul.001G036900, Phvul.003G170500, Phvul.001G067400, Phvul.003G290300, Phvul.002G179900, Phvul.005G143000, Phvul.001G182100, Phvul.003G003800, Phvul.004G092100, Phvul.001G193200,
Phvul.007G075700, Phvul.010G128800, Phvul.003G167800, Phvul.002G238300, Phvul.008G213500, Phvul.003G007200, Phvul.005G140700, Phvul.009G199200, Phvul.003G113100, Phvul.008G033500, Phvul.009G226400, Phvul.003G146400, Phvul.003G171900, Phvul.002G324600, Phvul.002G149500, Phvul.006G161100, Phvul.002G104300, Phvul.007G228600, Phvul.006G138000, Phvul.009G025400, Phvul.008G066400, Phvul.007G169100, Phvul.L001800, Phvul.001G032300, Phvul.002G171600,
Phvul.004G121700, Phvul.003G151100, Phvul.008G018600, Phvul.009G094300, Phvul.006G139000, Phvul.008G273400, Phvul.004G007100, Phvul.003G051000, Phvul.010G069700, Phvul.011G180000, Phvul.008G141000, Phvul.007G046900, Phvul.011G165100, Phvul.002G052600, Phvul.009G029400, Phvul.011G038700, Phvul.008G212700, Phvul.007G004600, Phvul.002G059700, Phvul.007G207000, Phvul.002G178400, Phvul.003G014700, Phvul.002G279600, Phvul.007G153000, Phvul.006G187500,
Phvul.002G327300, Phvul.006G116800, Phvul.001G241700, Phvul.010G019400, Phvul.006G217600, Phvul.002G072700, Phvul.001G174200, Phvul.004G144600, Phvul.004G034700, Phvul.004G003200, Phvul.002G061800, Phvul.004G158000, Phvul.008G114100, Phvul.001G134300, Phvul.006G051300, Phvul.005G135300, Phvul.007G034300, Phvul.009G139400, Phvul.006G089000, Phvul.006G073300, Phvul.008G241000, Phvul.003G084600, Phvul.002G107800, Phvul.002G256300, Phvul.009G070800,
Phvul.002G049500, Phvul.006G114000, Phvul.009G035900, Phvul.002G039300, Phvul.009G049300, Phvul.006G033900, Phvul.007G089000, Phvul.004G000800, Phvul.007G121700, Phvul.008G109400, Phvul.001G139900, Phvul.008G289800, Phvul.004G155500, Phvul.010G158500, Phvul.002G066800, Phvul.001G072300, Phvul.007G104900, Phvul.001G058100, Phvul.007G168200, Phvul.009G004600, Phvul.006G002100, Phvul.004G142800, Phvul.001G026000, Phvul.001G009800, Phvul.003G195200,
Phvul.007G099200, Phvul.007G204700, Phvul.002G065500, Phvul.011G199200, Phvul.011G029800, Phvul.005G131100, Phvul.006G074900, Phvul.007G116600, Phvul.007G034600, Phvul.008G239500, Phvul.011G042200, Phvul.009G195400, Phvul.003G172100, Phvul.009G147400, Phvul.011G004100, Phvul.005G022000, Phvul.007G035200, Phvul.002G310500, Phvul.011G049200, Phvul.001G063200, Phvul.004G142700, Phvul.009G123800, Phvul.008G186600, Phvul.002G016000, Phvul.002G147600,
Phvul.011G065900, Phvul.002G142800, Phvul.005G166300, Phvul.009G063100, Phvul.007G083900, Phvul.009G028900, Phvul.011G055200, Phvul.011G030700, Phvul.007G125500, Phvul.003G212700, Phvul.009G070200, Phvul.007G136900, Phvul.001G150100, Phvul.009G082000, Phvul.006G141700, Phvul.002G006800, Phvul.007G259200, Phvul.002G245300, Phvul.010G074200, Phvul.003G231300, Phvul.003G223700, Phvul.010G088400, Phvul.010G084900, Phvul.002G145100, Phvul.006G075800,
Phvul.004G161700, Phvul.002G088400, Phvul.006G068700, Phvul.007G040900, Phvul.008G133900, Phvul.008G031500, Phvul.008G276900, Phvul.004G008200, Phvul.002G310800, Phvul.003G204500, Phvul.007G034000, Phvul.003G078800, Phvul.008G136900, Phvul.011G207300, Phvul.011G040200, Phvul.004G114400, Phvul.008G214300, Phvul.001G175800, Phvul.008G148500, Phvul.002G268600, Phvul.008G131500, Phvul.010G160200, Phvul.003G226700, Phvul.003G089100, Phvul.007G010400,
Phvul.003G066000, Phvul.007G229300, Phvul.006G097100, Phvul.011G168700, Phvul.007G131600, Phvul.004G127300, Phvul.004G176300, Phvul.011G020600, Phvul.004G168500, Phvul.008G018500, Phvul.008G035700, Phvul.001G164900, Phvul.002G245800, Phvul.010G032900, Phvul.010G074400, Phvul.001G232800, Phvul.002G240600, Phvul.011G063300, Phvul.010G090000, Phvul.005G083300, Phvul.005G041100, Phvul.003G036800, Phvul.001G121900, Phvul.005G091600, Phvul.007G043100,
Phvul.002G147500, Phvul.002G290400, Phvul.003G051900, Phvul.006G201200, Phvul.002G117000, Phvul.001G191300, Phvul.006G016300, Phvul.005G035400, Phvul.008G049700, Phvul.010G135700, Phvul.006G035100, Phvul.003G262300, Phvul.011G202800, Phvul.002G188200, Phvul.001G126400, Phvul.009G123100, Phvul.009G213900, Phvul.006G183900, Phvul.004G023800, Phvul.002G021300, Phvul.004G040800, Phvul.006G190300, Phvul.009G040000, Phvul.009G057200, Phvul.003G214400,
Phvul.006G094600, Phvul.011G125100, Phvul.006G130900, Phvul.011G014200, Phvul.002G072400, Phvul.007G067300, Phvul.007G035100, Phvul.009G045400, Phvul.010G132400, Phvul.010G136100, Phvul.002G164500, Phvul.002G101700, Phvul.010G101300, Phvul.001G006600, Phvul.009G170800, Phvul.005G071400, Phvul.001G037200, Phvul.003G196600, Phvul.001G003900, Phvul.008G273600, Phvul.005G127900, Phvul.006G127300, Phvul.008G223500, Phvul.009G090800, Phvul.008G137500,
Phvul.009G067900, Phvul.008G057300, Phvul.001G181200, Phvul.009G189100, Phvul.011G072300, Phvul.001G015200, Phvul.004G136700, Phvul.009G187100, Phvul.010G078900, Phvul.009G199300, Phvul.008G131200, Phvul.009G245600, Phvul.010G066300, Phvul.003G043200, Phvul.010G038900, Phvul.006G147200, Phvul.011G006700, Phvul.007G013100, Phvul.009G118200, Phvul.006G021800, Phvul.010G161800, Phvul.005G176300, Phvul.009G259800, Phvul.006G097200, Phvul.002G145400,
Phvul.003G240800, Phvul.009G041600, Phvul.005G078400, Phvul.003G020800, Phvul.001G095400, Phvul.006G086100, Phvul.005G136700, Phvul.002G130500, Phvul.006G184100, Phvul.011G104200, Phvul.002G132700, Phvul.002G304400, Phvul.003G206700, Phvul.011G171200, Phvul.008G088300, Phvul.010G025000, Phvul.008G132800, Phvul.002G243300, Phvul.005G020200, Phvul.007G078600, Phvul.008G252500, Phvul.006G081000, Phvul.007G065800, Phvul.011G132200, Phvul.005G121800,
Phvul.011G200400, Phvul.004G007500, Phvul.003G128700, Phvul.011G071900, Phvul.008G237600, Phvul.010G059400, Phvul.007G101700, Phvul.007G083800, Phvul.010G139400, Phvul.006G058000, Phvul.008G049300, Phvul.002G239100, Phvul.004G136800, Phvul.005G007100, Phvul.003G290200, Phvul.005G148000, Phvul.002G018700, Phvul.009G048500, Phvul.005G173000, Phvul.009G078700, Phvul.005G115800, Phvul.003G150100, Phvul.002G044600, Phvul.007G211900, Phvul.001G145500,
Phvul.006G123100, Phvul.L003300, Phvul.009G257900, Phvul.L008400, Phvul.002G300300, Phvul.003G126000, Phvul.009G078400, Phvul.005G096300, Phvul.009G077200, Phvul.002G078000, Phvul.005G064400, Phvul.006G018400, Phvul.009G044600, Phvul.010G082600, Phvul.003G014400, Phvul.009G130000, Phvul.009G253900, Phvul.003G263000, Phvul.007G144500, Phvul.009G103600, Phvul.004G011800, Phvul.004G121600, Phvul.007G115800, Phvul.005G166600, Phvul.010G161100,
Phvul.008G145700, Phvul.002G031100, Phvul.003G017600, Phvul.008G213000, Phvul.005G055400, Phvul.008G044500, Phvul.011G156400, Phvul.007G013600, Phvul.006G143900, Phvul.001G146200, Phvul.007G145900, Phvul.008G179600, Phvul.011G014000, Phvul.005G079500, Phvul.007G269600, Phvul.002G041900, Phvul.002G184000, Phvul.002G140500, Phvul.002G130700, Phvul.001G144000, Phvul.004G010700, Phvul.011G004600, Phvul.011G025400, Phvul.003G102800, Phvul.009G061300,
Phvul.003G139900, Phvul.001G014300, Phvul.002G319500, Phvul.001G033600, Phvul.009G137200, Phvul.005G175100, Phvul.007G190600, Phvul.006G132200, Phvul.009G241900, Phvul.001G166500, Phvul.002G250800, Phvul.010G029700, Phvul.002G270700, Phvul.005G054700, Phvul.007G006000, Phvul.009G071700, Phvul.009G070300, Phvul.009G259600, Phvul.003G295700, Phvul.008G015800, Phvul.007G183400, Phvul.003G110300, Phvul.001G125600, Phvul.002G285600, Phvul.002G031200,
Phvul.003G060500, Phvul.006G221000, Phvul.010G048600, Phvul.001G020000, Phvul.006G022900, Phvul.009G218800, Phvul.011G125000, Phvul.005G085000, Phvul.001G028100, Phvul.006G009900, Phvul.005G083700, Phvul.009G095500, Phvul.008G195500, Phvul.001G151600, Phvul.011G007200, Phvul.002G065200, Phvul.008G075500, Phvul.008G017200, Phvul.002G136100, Phvul.002G301700, Phvul.008G132200, Phvul.003G242200, Phvul.009G057600, Phvul.006G162100, Phvul.006G111400,
Phvul.006G102300, Phvul.003G165400, Phvul.004G151400, Phvul.010G120300, Phvul.003G134700, Phvul.006G012900, Phvul.005G178900, Phvul.009G070500, Phvul.009G254700, Phvul.003G198300, Phvul.002G279000, Phvul.008G192600, Phvul.008G045000, Phvul.004G023100, Phvul.004G011300, Phvul.009G088100, Phvul.002G187700, Phvul.006G060300, Phvul.001G160500, Phvul.002G330400, Phvul.005G099800, Phvul.004G037500, Phvul.006G071800, Phvul.008G010500, Phvul.002G281700,
Phvul.010G143700, Phvul.010G159000, Phvul.001G010300, Phvul.009G149900, Phvul.003G072400, Phvul.008G283900, Phvul.009G062900, Phvul.008G099200, Phvul.003G095700, Phvul.009G237200, Phvul.003G173100, Phvul.004G056200, Phvul.009G152500, Phvul.009G260700, Phvul.009G072200, Phvul.007G054200, Phvul.006G200100, Phvul.007G030000, Phvul.010G045200, Phvul.009G059200, Phvul.001G014500, Phvul.006G174900, Phvul.002G264800, Phvul.010G158600, Phvul.009G014700,
Phvul.007G092800, Phvul.007G194200, Phvul.003G139200, Phvul.002G013300, Phvul.011G122600, Phvul.001G007200, Phvul.008G126500, Phvul.004G109000, Phvul.001G189000, Phvul.002G186100, Phvul.007G244600, Phvul.008G231100, Phvul.001G119800, Phvul.007G160200, Phvul.001G157600, Phvul.003G017300, Phvul.004G088500, Phvul.002G075500, Phvul.011G145100, Phvul.007G159800, Phvul.010G146300, Phvul.009G092400, Phvul.002G052100, Phvul.010G162500, Phvul.011G164100,
Phvul.003G142400, Phvul.011G172200, Phvul.002G160300, Phvul.006G022000, Phvul.002G221200, Phvul.009G215000, Phvul.001G254600, Phvul.002G300500, Phvul.001G174900, Phvul.008G156200, Phvul.002G182000, Phvul.002G150900, Phvul.009G045100, Phvul.011G082200, Phvul.010G131800, Phvul.002G234100, Phvul.006G017300, Phvul.011G061300, Phvul.011G070500, Phvul.001G035600, Phvul.003G125400, Phvul.001G069700, Phvul.008G163000, Phvul.004G177000, Phvul.001G143600,
Phvul.009G122700, Phvul.002G190500, Phvul.010G028600, Phvul.003G196500, Phvul.008G186100, Phvul.009G212800, Phvul.007G129200, Phvul.005G041200, Phvul.008G223700, Phvul.007G024600, Phvul.009G050800, Phvul.010G130400, Phvul.002G274000, Phvul.010G054600, Phvul.001G154400, Phvul.004G001800, Phvul.009G198800, Phvul.001G031700, Phvul.001G004400, Phvul.008G280200, Phvul.009G252200, Phvul.001G177300, Phvul.003G105000, Phvul.011G170400, Phvul.002G200500,
Phvul.006G050700, Phvul.006G151200, Phvul.001G208600, Phvul.004G070100, Phvul.009G069500, Phvul.004G131100, Phvul.005G132200, Phvul.003G278400, Phvul.008G190500, Phvul.001G109500, Phvul.007G277600, Phvul.009G005900, Phvul.006G042200, Phvul.005G049200, Phvul.008G008800, Phvul.007G033600, Phvul.009G034000, Phvul.003G182300, Phvul.008G216900, Phvul.003G170000, Phvul.003G067700, Phvul.011G135400, Phvul.009G114600, Phvul.009G132100, Phvul.011G092100,
Phvul.010G029100, Phvul.006G008800, Phvul.009G080900, Phvul.001G218000, Phvul.003G286000, Phvul.002G055000, Phvul.002G318900, Phvul.008G002000, Phvul.002G114500, Phvul.001G069000, Phvul.003G079200, Phvul.001G131500, Phvul.007G099400, Phvul.001G182000, Phvul.009G204800, Phvul.006G066600, Phvul.008G239700, Phvul.008G082300, Phvul.003G074500, Phvul.007G216100, Phvul.007G199500, Phvul.002G126700, Phvul.011G216200, Phvul.009G054800, Phvul.001G233300,
Phvul.004G049500, Phvul.007G094400, Phvul.002G102200, Phvul.002G232500, Phvul.001G074900, Phvul.002G216100, Phvul.009G236100, Phvul.002G218700, Phvul.005G100000, Phvul.002G234700, Phvul.002G165900, Phvul.002G206900, Phvul.011G214700, Phvul.005G028400, Phvul.010G028400, Phvul.007G126900, Phvul.008G231200, Phvul.011G096600, Phvul.011G171800, Phvul.005G086100, Phvul.003G134400, Phvul.007G111300, Phvul.003G135600, Phvul.009G060900, Phvul.010G003200,
Phvul.003G030400, Phvul.008G282100, Phvul.009G199500, Phvul.003G108700, Phvul.008G183600, Phvul.009G045600, Phvul.003G161500, Phvul.006G165300, Phvul.001G256200, Phvul.004G140600, Phvul.006G202500, Phvul.007G088400, Phvul.010G089500, Phvul.001G162100, Phvul.007G105800, Phvul.004G052600, Phvul.008G100900, Phvul.010G143000, Phvul.003G212300, Phvul.010G054300, Phvul.008G263600, Phvul.009G090100, Phvul.011G173500, Phvul.011G129900, Phvul.007G183600,
Phvul.003G121600, Phvul.002G176800, Phvul.007G141300, Phvul.003G051200, Phvul.007G073400, Phvul.005G180700, Phvul.010G146200, Phvul.004G119900, Phvul.003G140500, Phvul.009G172800, Phvul.006G185700, Phvul.006G193200, Phvul.007G018600, Phvul.001G219300, Phvul.007G161800, Phvul.003G099400, Phvul.010G158400, Phvul.003G166100, Phvul.002G278200, Phvul.008G098200, Phvul.009G245700, Phvul.007G166300, Phvul.004G150500, Phvul.001G227200, Phvul.007G043600,
Phvul.001G207900, Phvul.005G075200, Phvul.001G233400, Phvul.001G112500, Phvul.009G105000, Phvul.002G162400, Phvul.004G167300, Phvul.006G187600, Phvul.010G163200, Phvul.008G255600, Phvul.008G135700, Phvul.005G130200, Phvul.007G009200, Phvul.002G142300, Phvul.003G065400, Phvul.002G009700, Phvul.007G263700, Phvul.003G121900, Phvul.007G225200, Phvul.009G124100, Phvul.002G227300, Phvul.009G232200, Phvul.003G246700, Phvul.007G041100, Phvul.008G072600,
Phvul.003G024700, Phvul.003G288200, Phvul.010G058900, Phvul.008G131600, Phvul.001G216400, Phvul.006G212300, Phvul.001G238300, Phvul.003G230800, Phvul.003G241500, Phvul.009G227900, Phvul.006G178300, Phvul.002G253400, Phvul.006G161000, Phvul.005G157700, Phvul.011G190200, Phvul.011G167300, Phvul.010G059800, Phvul.010G001200, Phvul.002G016900, Phvul.002G117800, Phvul.004G013700, Phvul.002G229400, Phvul.008G280400, Phvul.001G039000, Phvul.005G018400,
Phvul.008G261500, Phvul.005G148600, Phvul.001G171100, Phvul.006G185200, Phvul.003G164900, Phvul.002G150800, Phvul.002G019600, Phvul.006G152300, Phvul.007G072200, Phvul.004G002600, Phvul.004G002200, Phvul.002G181600, Phvul.007G109100, Phvul.003G140700, Phvul.008G040900, Phvul.007G267300, Phvul.010G059500, Phvul.007G029000, Phvul.001G213700, Phvul.001G243800, Phvul.007G010300, Phvul.011G087700, Phvul.011G138700, Phvul.011G021300, Phvul.009G224400,
Phvul.002G152800, Phvul.010G147700, Phvul.002G170800, Phvul.009G121100, Phvul.004G138000, Phvul.003G153700, Phvul.006G119500, Phvul.004G169700, Phvul.003G156200, Phvul.003G039100, Phvul.006G192400, Phvul.008G274000, Phvul.011G038000, Phvul.010G094600, Phvul.008G033400, Phvul.009G230100, Phvul.011G191300, Phvul.011G205000, Phvul.007G266500, Phvul.010G139300, Phvul.009G032100, Phvul.010G054500, Phvul.008G167400, Phvul.008G047700, Phvul.007G269200,
Phvul.005G062300, Phvul.007G275000, Phvul.010G154300, Phvul.005G168900, Phvul.008G027800, Phvul.008G153300, Phvul.011G037900, Phvul.006G112000, Phvul.009G119000, Phvul.003G073600, Phvul.003G158600, Phvul.005G125800, Phvul.009G001700, Phvul.004G029000, Phvul.006G104700, Phvul.009G163000, Phvul.006G083500, Phvul.006G205300, Phvul.008G291900, Phvul.007G087000, Phvul.007G172300, Phvul.006G175200, Phvul.005G153600, Phvul.011G022100, Phvul.003G207100,
Phvul.001G132800, Phvul.009G231100, Phvul.007G022400, Phvul.010G144900, Phvul.002G095800, Phvul.006G003500, Phvul.007G128100, Phvul.011G086900, Phvul.003G158700, Phvul.009G037900, Phvul.008G215300, Phvul.011G146400, Phvul.011G132400, Phvul.008G243600, Phvul.010G164400, Phvul.003G035000, Phvul.006G048600, Phvul.008G016300, Phvul.009G080400, Phvul.004G174400, Phvul.001G129700, Phvul.004G141000, Phvul.004G130400, Phvul.009G186700, Phvul.003G029800,
Phvul.005G052000, Phvul.001G175400, Phvul.011G170000, Phvul.001G238200, Phvul.003G054200, Phvul.007G025500, Phvul.001G091200, Phvul.002G261700, Phvul.010G149600, Phvul.002G185500, Phvul.010G092200, Phvul.007G172900, Phvul.003G057000, Phvul.002G102500, Phvul.009G235500, Phvul.006G030700, Phvul.001G001000, Phvul.002G006000, Phvul.007G115500, Phvul.008G087300, Phvul.002G251600, Phvul.006G044600, Phvul.002G073100, Phvul.008G274500, Phvul.011G199300,
Phvul.006G147700, Phvul.008G238400, Phvul.001G096500, Phvul.008G121300, Phvul.001G022900, Phvul.008G288800, Phvul.005G073600, Phvul.001G249800, Phvul.003G213700, Phvul.007G009000, Phvul.009G142200, Phvul.005G127600, Phvul.006G175800, Phvul.010G119500, Phvul.011G087600, Phvul.004G155300, Phvul.003G110000, Phvul.004G050800, Phvul.008G261700, Phvul.007G265000, Phvul.002G112900, Phvul.008G209800, Phvul.009G178500, Phvul.004G036000, Phvul.002G153500,
Phvul.011G158500, Phvul.009G119800, Phvul.007G082500, Phvul.001G245500, Phvul.011G204300, Phvul.009G100900, Phvul.002G158000, Phvul.002G007200, Phvul.011G081000, Phvul.008G242700, Phvul.010G099600, Phvul.009G065200, Phvul.002G066100, Phvul.002G221700, Phvul.008G113000, Phvul.003G107000, Phvul.007G140500, Phvul.009G249400, Phvul.001G009100, Phvul.006G037000, Phvul.003G061700, Phvul.006G220600, Phvul.009G058600, Phvul.003G206400, Phvul.008G100200,
Phvul.008G056200, Phvul.002G052700, Phvul.002G269700, Phvul.005G153300, Phvul.006G161600, Phvul.002G057600, Phvul.005G119000, Phvul.003G223000, Phvul.001G015700, Phvul.009G175200, Phvul.003G160400, Phvul.008G115200, Phvul.008G079800, Phvul.001G082800, Phvul.010G078000, Phvul.003G218200, Phvul.001G173200, Phvul.011G118300, Phvul.008G166800, Phvul.009G056600, Phvul.011G195700, Phvul.006G187200, Phvul.001G119700, Phvul.007G006500, Phvul.001G208700,
Phvul.011G072900, Phvul.008G246900, Phvul.010G039400, Phvul.001G171200, Phvul.006G145400, Phvul.005G063600, Phvul.009G163700, Phvul.001G262000, Phvul.006G188500, Phvul.004G108100, Phvul.009G116300, Phvul.004G004900, Phvul.002G291900, Phvul.001G016900, Phvul.008G187000, Phvul.006G191700, Phvul.008G164400, Phvul.009G249600, Phvul.003G113500, Phvul.008G285500, Phvul.007G092500, Phvul.002G247800, Phvul.006G033000, Phvul.003G220100, Phvul.004G122100,
Phvul.008G123700, Phvul.003G200400, Phvul.005G011900, Phvul.009G067600, Phvul.010G109300, Phvul.010G065600, Phvul.002G307900, Phvul.006G000200, Phvul.001G043700, Phvul.007G047300, Phvul.008G171800, Phvul.001G245400, Phvul.010G109400, Phvul.011G038500, Phvul.005G064000, Phvul.003G056800, Phvul.009G214000, Phvul.005G029400, Phvul.001G266700, Phvul.011G097600, Phvul.007G215800, Phvul.001G028500, Phvul.007G191300, Phvul.007G184900, Phvul.003G022600,
Phvul.009G051600, Phvul.003G213000, Phvul.002G219100, Phvul.008G249700, Phvul.003G078000, Phvul.008G162200, Phvul.007G093200, Phvul.002G206000, Phvul.004G064100, Phvul.008G070800, Phvul.002G274100, Phvul.002G291800, Phvul.005G038300, Phvul.003G136400, Phvul.006G114100, Phvul.001G196000, Phvul.004G033900, Phvul.001G090500, Phvul.009G125600, Phvul.005G043900, Phvul.011G002000, Phvul.003G158800, Phvul.005G131800, Phvul.002G318100, Phvul.009G052700,
Phvul.008G004200, Phvul.009G170400, Phvul.002G032600, Phvul.009G136900, Phvul.004G019600, Phvul.008G150100, Phvul.003G031600, Phvul.010G130100, Phvul.002G332100, Phvul.010G072600, Phvul.005G134500, Phvul.003G111400, Phvul.001G257000, Phvul.009G019500, Phvul.008G176000, Phvul.003G192500, Phvul.011G056300, Phvul.010G117100, Phvul.005G145600, Phvul.001G021300, Phvul.002G235300, Phvul.009G089100, Phvul.006G106600, Phvul.010G023100, Phvul.009G247700,
Phvul.009G234700, Phvul.006G106100, Phvul.011G046700, Phvul.010G159600, Phvul.003G026700, Phvul.007G107700, Phvul.003G145500, Phvul.001G020400, Phvul.003G112400, Phvul.001G262400, Phvul.002G248100, Phvul.006G002500, Phvul.003G167300, Phvul.006G204500, Phvul.001G120900, Phvul.002G143500, Phvul.008G220100, Phvul.008G120400, Phvul.006G062200, Phvul.003G252200, Phvul.005G111400, Phvul.010G040900, Phvul.008G036500, Phvul.002G136800, Phvul.002G239600,
Phvul.003G201000, Phvul.010G141400, Phvul.007G274600, Phvul.009G188900, Phvul.003G287500, Phvul.008G287100, Phvul.010G141700, Phvul.002G281300, Phvul.004G018100, Phvul.002G060200, Phvul.002G071000, Phvul.004G037800, Phvul.008G014700, Phvul.002G282400, Phvul.002G050000, Phvul.003G193000, Phvul.002G285200, Phvul.010G032800, Phvul.001G071900, Phvul.004G029800, Phvul.001G240700, Phvul.007G117800, Phvul.008G046100, Phvul.008G075000, Phvul.001G168900
